# Nicotinate and nicotinamide metabolism - Pelodiscus sinensis (Chinese soft-shelled turtle)
KEGG pathway pss00760
Organism: Pelodiscus sinensis (Chinese soft-shelled turtle) (Eukaryotes > Animals > Reptiles > Testudines)
Projected from a reference pathway through KEGG orthologs, so not all of it need apply to this organism.
Class: Metabolism > Metabolism of cofactors and vitamins

## NAD biosynthesis, aspartate => quinolinate => NAD (module M00115, partly present)
(1) L-Aspartate => Iminoaspartate. L-Aspartate + NAD+ <=> Iminoaspartate + NADH + H+ (R07410, EC 1.4.1.21). Catalysed by aspartate dehydrogenase: ASPDH (102452013). Alternatively: L-Aspartate + NADP+ <=> Iminoaspartate + NADPH + H+ (R07407, EC 1.4.1.21). Catalysed by aspartate dehydrogenase: ASPDH.
(2) Iminoaspartate => Quinolinate. Reaction R04292. No gene is listed for this step.
(3) Quinolinate => Nicotinate D-ribonucleotide. Reaction R03348. No gene is listed for this step.
(4) Nicotinate D-ribonucleotide <=> Deamino-NAD+. ATP + Nicotinate D-ribonucleotide <=> Diphosphate + Deamino-NAD+ (R03005, EC 2.7.7.1, 2.7.7.18). Catalysed by nicotinamide mononucleotide adenylyltransferase: NMNAT3 (102444382), NMNAT1 (102457216), NMNAT2 (102461899).
(5) Deamino-NAD+ => NAD+. ATP + Deamino-NAD+ + L-Glutamine + H2O <=> AMP + Diphosphate + NAD+ + L-Glutamate (R00257, EC 6.3.5.1). Catalysed by NAD+ synthase (glutamine-hydrolysing): NADSYN1 (102458229).

## Further reactions
* Nicotinate D-ribonucleotide <=> Nicotinate. Nicotinate D-ribonucleotide + Diphosphate + ADP + Orthophosphate <=> Nicotinate + 5-Phospho-alpha-D-ribose 1-diphosphate + ATP + H2O + H+ (R01724, EC 6.3.4.21). Catalysed by nicotinate phosphoribosyltransferase: NAPRT (102461338).
* Nicotinate D-ribonucleotide => Nicotinate D-ribonucleoside. Nicotinate D-ribonucleotide + H2O <=> Nicotinate D-ribonucleoside + Orthophosphate (R03346, EC 3.1.3.5). Catalysed by 5'-nucleotidase: 102444815, NT5C1A (102445402), 102445961, NT5C1B (102446326), NT5M (102446844), 102448214, NT5C2 (102458519), NT5C (102460652); 5'-nucleotidase: NT5E (102444491).
* Nicotinate D-ribonucleoside => Nicotinate D-ribonucleotide. Nicotinate D-ribonucleotide + ADP <=> Nicotinate D-ribonucleoside + ATP (R03347, EC 2.7.1.173). Catalysed by nicotinamide/nicotinate riboside kinase: NMRK2 (102454022), 102462063.
* Deamino-NAD+ => Nicotinate D-ribonucleotide. Deamino-NAD+ + H2O <=> AMP + Nicotinate D-ribonucleotide (R03004, EC 3.6.1.22, 3.6.1.9). Catalysed by ectonucleotide pyrophosphatase/phosphodiesterase family member 1/3: ENPP1 (102447098), ENPP3 (102447842); NAD+ diphosphatase: NUDT13 (102449231), NUDT12 (102459619).
* NAD+ => Nicotinamide. NAD+ + H2O <=> Nicotinamide + ADP-ribose (R00102, EC 3.2.2.6). Catalysed by ADP-ribosyl cyclase 1: CD38 (102444963); ADP-ribosyl cyclase 2: BST1 (102444728); NAD(+) hydrolase SARM1: SARM1 (102451885).
* Nicotinamide => 1-Methylnicotinamide. S-Adenosyl-L-methionine + Nicotinamide + H+ <=> S-Adenosyl-L-homocysteine + 1-Methylnicotinamide (R01269, EC 2.1.1.1). Catalysed by nicotinamide N-methyltransferase: 102445023, 102448323, NNMT (102451583).
* 1-Methylnicotinamide => N1-Methyl-4-pyridone-5-carboxamide. 1-Methylnicotinamide + Oxygen + H2O <=> N1-Methyl-4-pyridone-5-carboxamide + Hydrogen peroxide + H+ (R04085, EC 1.2.3.1). Catalysed by aldehyde oxidase: AOX1 (102452808), 102453236.
* 1-Methylnicotinamide => N1-Methyl-2-pyridone-5-carboxamide. 1-Methylnicotinamide + Oxygen + H2O <=> N1-Methyl-2-pyridone-5-carboxamide + Hydrogen peroxide + H+ (R08408, EC 1.2.3.1). Catalysed by aldehyde oxidase: AOX1, 102453236.
* NAD+ => Nicotinamide D-ribonucleotide. NAD+ + H2O <=> AMP + Nicotinamide D-ribonucleotide (R00103, EC 3.6.1.22, 3.6.1.9). Catalysed by ectonucleotide pyrophosphatase/phosphodiesterase family member 1/3: ENPP1, ENPP3; NAD+ diphosphatase: NUDT13, NUDT12.
* Nicotinamide D-ribonucleotide <=> NAD+. ATP + Nicotinamide D-ribonucleotide <=> Diphosphate + NAD+ (R00137, EC 2.7.7.1, 2.7.7.18). Catalysed by nicotinamide mononucleotide adenylyltransferase: NMNAT3, NMNAT1, NMNAT2.
* NAD+ => NADP+. ATP + NAD+ <=> ADP + NADP+ (R00104, EC 2.7.1.23). Catalysed by NAD+ kinase: NADK2 (102444662), NADK (102461058).
* NADP+ => Nicotinamide. NADP+ + Nicotinate <=> Nicotinamide + Nicotinic acid adenine dinucleotide phosphate (R00119, EC 2.4.99.20). Catalysed by ADP-ribosyl cyclase 1: CD38; ADP-ribosyl cyclase 2: BST1.
* NAD+ => Nicotinamide. NAD+ + Histone N6-acetyl-L-lysine + H2O <=> Nicotinamide + Histone-L-lysine + O-Acetyl-ADP-ribose + H+ (R10633, EC 2.3.1.286). Catalysed by NAD-dependent protein deacetylase sirtuin 1: SIRT1 (102446525); NAD-dependent protein deacetylase sirtuin 2: SIRT2 (102444070); NAD-dependent protein deacetylase sirtuin 3: SIRT3 (102457485); NAD-dependent protein deacetylase/lipoamidase sirtuin 4: SIRT4 (102459170); NAD-dependent protein deacetylase sirtuin 5: SIRT5 (102463555); NAD-dependent protein deacetylase sirtuin 6: SIRT6 (102457582); NAD-dependent protein deacetylase sirtuin 7: SIRT7 (102456117).
* NAD+ => Nicotinamide. NAD+ + Protein N6-acetyl-L-lysine + H2O <=> Nicotinamide + Protein lysine + O-Acetyl-ADP-ribose + H+ (R10634, EC 2.3.1.286). Catalysed by NAD-dependent protein deacetylase sirtuin 1: SIRT1; NAD-dependent protein deacetylase sirtuin 2: SIRT2; NAD-dependent protein deacetylase sirtuin 3: SIRT3; NAD-dependent protein deacetylase/lipoamidase sirtuin 4: SIRT4; NAD-dependent protein deacetylase sirtuin 5: SIRT5; NAD-dependent protein deacetylase sirtuin 6: SIRT6; NAD-dependent protein deacetylase sirtuin 7: SIRT7.
* NAD+ <=> NADP+. NADPH + NAD+ + H+ <=> NADP+ + NADH + H+ (R13176, EC 7.1.1.1). Catalysed by proton-translocating NAD(P)+ transhydrogenase: NNT (102449581), 102453110.
* Nicotinamide D-ribonucleotide <=> Nicotinamide. Nicotinamide D-ribonucleotide + Diphosphate <=> Nicotinamide + 5-Phospho-alpha-D-ribose 1-diphosphate (R01271, EC 2.4.2.12). Catalysed by nicotinamide phosphoribosyltransferase: NAMPT (102458338).
* Nicotinamide D-ribonucleotide => Nicotinamide-beta-riboside. Nicotinamide D-ribonucleotide + H2O <=> Nicotinamide-beta-riboside + Orthophosphate (R02323, EC 3.1.3.5). Catalysed by 5'-nucleotidase: 102444815, NT5C1A, 102445961, NT5C1B, NT5M, 102448214, NT5C2, NT5C; 5'-nucleotidase: NT5E.
* Nicotinamide-beta-riboside => Nicotinamide D-ribonucleotide. ATP + Nicotinamide-beta-riboside <=> ADP + Nicotinamide D-ribonucleotide (R02324, EC 2.7.1.22). Catalysed by nicotinamide/nicotinate riboside kinase: NMRK2, 102462063.
